Organism: Beta vulgaris subsp. vulgaris
Source: SugarbeetCyc enzyme list, placed on PMN pathways by enzyme name (computationally predicted pathway/genome database)

Reaction steps:
1. coenzyme A + oxalate + ATP => oxalyl-CoA + diphosphate + AMP (EC 6.2.1.8)
   no enzyme is linked to this step in the database
2. H+ + oxalyl-CoA => CO2 + formyl-CoA (EC 4.1.1.8)
   enzyme: oxalyl-CoA decarboxylase, encoded by BV2_027380_KNQF
3. H2O + formyl-CoA => H+ + formate + coenzyme A (EC 3.1.2.10)
   no enzyme is linked to this step in the database
4. formate + NAD+ => CO2 + NADH (EC 1.17.1.9)
   enzyme: formate dehydrogenase, encoded by BV4_096300_MSIH

Genes (2): BV2_027380_KNQF, BV4_096300_MSIH

Pathway name: oxalate degradation VI

Identifier: PWY-7985
Pathway class: Oxalate Degradation
Evidence in the reference record: computational

Summary (from the reference record of this pathway):
Oxalate is the most oxidized two-carbon compound. It is made in high concentrations by some plants and fungi and can reach high micromolar concentrations in soil. Oxalate is toxic to mammals but is metabolized by many bacteria and plants by various pathways. In high concentrations, it causes death in humans and animals because of its corrosive effects, while smaller amounts can cause various pathological disorders, including hyperoxaluria, calcium oxalate stones, pyridoxine deficiency, and even renal failure. In oxalate-accumulating plants, calcium oxalate crystal accumulation occurs in specialized idioblast cells. The crystals are thought to deter herbivore feeding [PMID 16514014] and may also serve a role in regulating free calcium levels [PMID 15862089]. EC 6.2.1.8, oxalate—CoA ligase, the key enzyme in this pathway, was originally reported from extracts of seeds from peas [PMID 13705596, 16655888] and eventually also from lupin, pumpkin and wheat germ [PMID 4288975]. The AAE3 gene that encodes the enzyme in Arabidopsis thaliana was discovered many years later. Assays with several carboxylic and fatty acids yielded very low activity, indicating that the enzyme is highly specific for oxalate. Two mutant strains were shown to have three-fold higher levels of oxalate compared with the wild type and to have reduced and delayed germination, indicating that the enzyme is required in Arabidopsis for oxalate degradation [PMID 22447686]. Studies of the orthologous enzyme from yeast suggested that the enzyme catalyzes the first step in an oxalate degradation pathway. Since no other oxalate degrading enzymes such as EC 4.1.1.2, oxalate decarboxylase, or EC 1.2.3.4, oxalate oxidase, have been found in yeast, the AAE3-dependent pathway of oxalate degradation may be the sole pathway of degrading oxalate to CO2 in yeast [PMID 24291261].
